Organism: Mixta tenebrionis. Proteins placed by automatic annotation (unreviewed entries).

Other members. Genes: lspA (FKM52_04660, A0A506VE84)

Pathway: lipoprotein biosynthesis (signal peptide cleavage) (protein modification) in Mixta tenebrionis.
